# Viral life cycle - HIV-1 - Weissella confusa
KEGG pathway wcf03250
Organism: Weissella confusa (Prokaryotes > Bacteria > Bacilli > Weissella)
Genes are placed on KEGG's reference pathway by orthology. The organism may not use every step.
Class: Genetic Information Processing > Information processing in viruses

[Genes]
C6P13_08040: peptidylprolyl isomerase [K03767; EC 5.2.1.8]
